One subsystem of EMBL GEMs Endomicrobium proavitum Rsa215, a genome-scale metabolic model of Endomicrobium proavitum Rsa215: 20 reactions and 18 genes.
The model file names no subsystems; reactions are grouped by the subsystem or pathway that their identifiers have in BiGG, VMH, KEGG or MetaCyc, so a group may be only a fragment of its pathway.

1. Alcohol dehydrogenase (ethanol, NADP), EC 1.1.1.1, 1.1.1.184, 1.1.1.2
   Ethanol + NADP+ <-> Acetaldehyde + H+ + NADPH  (cytosol)

2. Enolase, EC 4.2.1.11
   D-Glycerate 2-phosphate <-> H2O + Phosphoenolpyruvate  (cytosol)
   Genes: WP_052571210.1

3. Pyruvate kinase, EC 2.7.1.40
   ADP + H+ + Phosphoenolpyruvate -> ATP + Pyruvate  (cytosol)
   Genes: WP_052570997.1

4. L-lactate dehydrogenase, EC 1.1.1.27
   L-Lactate + NAD+ <-> H+ + NADH + Pyruvate  (cytosol)
   Genes: WP_052570957.1

5. Glycine-cleavage complex, EC 1.8.1.4
   NAD+ + Dihydrolipolprotein -> H+ + NADH + Lipoylprotein  (cytosol)
   Genes: WP_052569905.1

6. Hexokinase (D-glucose:ATP), EC 2.7.1.2
   ATP + D-Glucose -> ADP + D-Glucose 6-phosphate + H+  (cytosol)
   Genes: WP_052570176.1

7. Glucose-6-phosphate isomerase, EC 5.3.1.9
   D-Glucose 6-phosphate <-> D-Fructose 6-phosphate  (cytosol)
   Genes: WP_052571522.1

8. Phosphofructokinase, EC 2.7.1.11
   ATP + D-Fructose 6-phosphate -> ADP + D-Fructose 1,6-bisphosphate + H+  (cytosol)
   Genes: WP_052569834.1

9. Fructose-bisphosphate aldolase, EC 4.1.2.13
   D-Fructose 1,6-bisphosphate <-> Dihydroxyacetone phosphate + Glyceraldehyde 3-phosphate  (cytosol)
   Genes: WP_052569497.1

10. Triose-phosphate isomerase, EC 5.3.1.1
   Dihydroxyacetone phosphate <-> Glyceraldehyde 3-phosphate  (cytosol)
   Genes: WP_052569610.1 or WP_052569844.1

11. Glyceraldehyde-3-phosphate dehydrogenase, EC 1.2.1.59
   Glyceraldehyde 3-phosphate + NAD+ + Phosphate <-> 3-Phospho-D-glyceroyl phosphate + H+ + NADH  (cytosol)
   Genes: WP_052569608.1

12. Phosphoglycerate kinase, EC 2.7.2.3
   3-Phospho-D-glycerate + ATP <-> 3-Phospho-D-glyceroyl phosphate + ADP  (cytosol)
   Genes: WP_052569610.1

13. Phosphofructokinase (ppi-dependent, EC 2.7.1.90
   D-Fructose 6-phosphate + Diphosphate -> D-Fructose 1,6-bisphosphate + H+ + Phosphate  (cytosol)
   Genes: WP_052570506.1

14. PEPCK re, EC 4.1.1.32
   GTP + Oxaloacetate -> CO2 + GDP + Phosphoenolpyruvate  (cytosol)
   Genes: WP_052570504.1

15. Phosphoglycerate mutase, EC 5.4.2.12
   D-Glycerate 2-phosphate <-> 3-Phospho-D-glycerate  (cytosol)
   Genes: WP_052569828.1

16. 1,4-alpha-glucan branching enzyme (glycogen -> bglycogen), EC 2.4.1.18
   Glycogen -> Branching glycogen  (cytosol)
   Genes: WP_052570657.1

17. Glycogen debranching enzyme (bglycogen -> glycogen), EC 2.4.1.18
   Branching glycogen -> Glycogen  (cytosol)

18. Glycogen phosphorylase
   Glycogen + Phosphate -> D-Glucose 1-phosphate  (cytosol)
   Genes: WP_052569672.1 or WP_052570657.1

19. Glucose-1-phosphate adenylyltransferase, EC 2.7.7.27
   ATP + D-Glucose 1-phosphate + H+ -> ADPglucose + Diphosphate  (cytosol)

20. Glycogen synthase (ADPGlc), EC 2.4.1.21
   ADPglucose -> ADP + Glycogen + H+  (cytosol)
   Genes: WP_052569658.1 or WP_052570256.1

Genes: WP_052571210.1, WP_052569497.1, WP_052569608.1, WP_052569905.1, WP_052570657.1, WP_052569672.1, WP_052569658.1, WP_052570256.1, WP_052570176.1, WP_052570957.1, WP_052570504.1, WP_052569834.1, WP_052570506.1, WP_052571522.1, WP_052569610.1, WP_052569828.1, WP_052570997.1, WP_052569844.1

Subsystem: Glycolysis / Gluconeogenesis